EMBL GEMs Bosea vaviloviae SD260: Nucleotides and nucleic acids
Organism: Bosea vaviloviae SD260
6 reactions and 5 genes.
The model file names no subsystems; reactions are grouped by the subsystem or pathway that their identifiers have in BiGG, VMH, KEGG or MetaCyc, so a group may be only a fragment of its pathway.

reaction | equation | compartment | EC | gene rule | PMID
3  nucleotidase  3  AMP | H2O + 3'-AMP → Adenosine + Phosphate | cytosol | 3.1.3.6 | WP_054211488.1 | -
3  nucleotidase  3  UMP | H2O + 3'-UMP → Phosphate + Uridine | cytosol | 3.1.3.6 | WP_054211488.1 | -
3  nucleotidase  3  cMP | H2O + 3'-cmp → Cytidine + Phosphate | cytosol | 3.1.3.6 | WP_054211488.1 | -
3  nucleotidase  guanosine 3  phosphate | H2O + 3'-GMP → Guanosine + Phosphate | cytosol | 3.1.3.6 | WP_054211488.1 | -
Phosphoribosylformylglycinamidine synthase | ATP + N2-Formyl-N1-(5-phospho-D-ribosyl)glycinamide + L-Glutamine + H2O → ADP + 2-(Formamido)-N1-(5-phospho-D-ribosyl)acetamidine + L-Glutamate + 2 H+ + Phosphate | cytosol | 6.3.5.3 | WP_054210936.1 and WP_054211773.1 and WP_054211774.1 | -
Uricase | 2 H2O + O2 + Urate → Allantoin + CO2 + Hydrogen peroxide | cytosol | 1.7.3.3 | WP_054207186.1 | -